Purine nucleoside salvage in Paenibacillus mucilaginosus 3016

Class: Purine metabolism. Proteins placed by automatic annotation (unreviewed entries).

Member: purine-nucleoside phosphorylase (EC 2.4.2.1). Genes: PM3016_2950 (H6NMF4), PM3016_2951 (H6NMF5)
  a purine 2'-deoxy-D-ribonucleoside + phosphate = a purine nucleobase + 2-deoxy-alpha-D-ribose 1-phosphate [RHEA:36431]
